Proteasomal Pup-dependent pathway in Nocardioides panzhihuensis

Class: Protein degradation. Proteins placed by automatic annotation (unreviewed entries).

Other members. Genes: pup (BJ988_002299, A0A7Z0DL64), prcB (BJ988_002298, A0A7Z0DL84), prcA (BJ988_002297, A0A7Z0DLS2), pafA (BJ988_002292, A0A7Z0IS39)
